Organism: Gemmobacter lutimaris. Proteins placed by automatic annotation (unreviewed entries).

Sub-pathway: 7,8-dihydroneopterin triphosphate from GTP
Step 1 of 1: GTP cyclohydrolase I (EC 3.5.4.16). Genes: folE2 (D2N39_02050, A0A398BSS8)
  GTP + H2O = 7,8-dihydroneopterin 3'-triphosphate + formate + H(+) [RHEA:17473]

Pathway: 7,8-dihydroneopterin triphosphate biosynthesis (cofactor biosynthesis) in Gemmobacter lutimaris.
